Isopentenyl diphosphate biosynthesis via mevalonate pathway in Bactrocera dorsalis

Class: Isoprenoid biosynthesis. Proteins placed by automatic annotation (unreviewed entries).

Sub-pathway: isopentenyl diphosphate from (R)-mevalonate
Step 1 of 3: mevalonate kinase (EC 2.7.1.36). Genes: LOC105233868 (A0A6I9WB04)
  (R)-mevalonate + ATP = (R)-5-phosphomevalonate + ADP + H(+) [RHEA:17065]

Not placed at a step:
Other members. Genes: LOC105230627 (A0A6I9VZR3)
